# Fructose and mannose metabolism - Spirosoma radiotolerans
KEGG pathway srd00051
Organism: Spirosoma radiotolerans (Prokaryotes > Bacteria > Bacteroidota > Spirosoma)
Projected from a reference pathway through KEGG orthologs, so not all of it need apply to this organism.
Only part of this genome's gene assignments is listed here.
Class: Metabolism > Carbohydrate metabolism

GDP-Man biosynthesis, Fru-6P => GDP-Man (module M01000, complete in this genome)
Step 1: D-Fructose 6-phosphate <=> D-Mannose 6-phosphate. D-Mannose 6-phosphate <=> D-Fructose 6-phosphate (R00772, EC 5.3.1.8). Catalysed by mannose-6-phosphate isomerase: SD10_04860.
Step 2: D-Mannose 6-phosphate <=> D-Mannose 1-phosphate (R01818, EC 5.4.2.8). Catalysed by phosphomannomutase: SD10_15040.
Step 3: D-Mannose 1-phosphate => GDP-mannose. GTP + D-Mannose 1-phosphate <=> Diphosphate + GDP-mannose (R00885, EC 2.7.7.13). Catalysed by mannose-1-phosphate guanylyltransferase: SD10_26155.

GDP-L-Fuc biosynthesis, GDP-Man => GDP-L-Fuc (module M01016, complete in this genome)
Step 1: GDP-mannose => GDP-4-dehydro-6-deoxy-D-mannose. GDP-mannose <=> GDP-4-dehydro-6-deoxy-D-mannose + H2O (R00888, EC 4.2.1.47). Catalysed by GDPmannose 4,6-dehydratase: SD10_00515, SD10_27910.
Step 2: GDP-4-dehydro-6-deoxy-D-mannose => GDP-L-fucose. GDP-L-fucose + NADP+ <=> GDP-4-dehydro-6-deoxy-D-mannose + NADPH + H+ (R05692, EC 1.1.1.271). Catalysed by GDP-L-fucose synthase: SD10_25675.

Further reactions
* D-Fructose => D-Fructose 6-phosphate. ATP + D-Fructose <=> ADP + D-Fructose 6-phosphate (R00760, EC 2.7.1.4). Catalysed by fructokinase: SD10_10190, SD10_17150.
* D-Fructose 6-phosphate => D-Fructose 1,6-bisphosphate. ATP + D-Fructose 6-phosphate <=> ADP + D-Fructose 1,6-bisphosphate (R00756, EC 2.7.1.11). Catalysed by 6-phosphofructokinase 1: SD10_02465.
* D-Fructose 1,6-bisphosphate <=> D-Glyceraldehyde 3-phosphate. D-Fructose 1,6-bisphosphate <=> Glycerone phosphate + D-Glyceraldehyde 3-phosphate (R01068, EC 4.1.2.13). Catalysed by fructose-bisphosphate aldolase, class II: SD10_04630.
* D-Glyceraldehyde 3-phosphate <=> Glycerone phosphate (R01015, EC 5.3.1.1). Catalysed by triosephosphate isomerase (TIM): SD10_26685.
* D-Fructose 1-phosphate <=> Glycerone phosphate + D-Glyceraldehyde (R02568, EC 4.1.2.13). Catalysed by fructose-bisphosphate aldolase, class II: SD10_04630.
* Fructan => D-Fructose. Fructan(n+1) + H2O <=> D-Fructose + Fructan(n) (R00879, EC 3.2.1.80). Catalysed by fructan beta-fructosidase: SD10_17135.
* L-Rhamnose <=> L-Rhamnulose (R02437, EC 5.3.1.14). Catalysed by L-rhamnose isomerase / sugar isomerase: SD10_13390.
* 2-Dehydro-3-deoxy-L-rhamnonate => 2,4-Diketo-3-deoxy-L-fuconate. 2-Dehydro-3-deoxy-L-rhamnonate + NAD+ <=> 2,4-Diketo-3-deoxy-L-fuconate + NADH + H+ (R11339, EC 1.1.1.401). Catalysed by 2-dehydro-3-deoxy-L-rhamnonate dehydrogenase (NAD+): SD10_04060, SD10_11620.
* 2,4-Diketo-3-deoxy-L-fuconate => (S)-Lactate. 2,4-Diketo-3-deoxy-L-fuconate + H2O <=> (S)-Lactate + Pyruvate (R10691, EC 3.7.1.26). Catalysed by 2,4-didehydro-3-deoxy-L-rhamnonate hydrolase: SD10_05470.
* ADP-mannose => D-Mannose 1-phosphate. ADP-mannose + H2O <=> AMP + D-Mannose 1-phosphate (R02677, EC 3.6.1.21). Catalysed by ADP-sugar diphosphatase: SD10_07725, SD10_25465.
* D-Sorbitol <=> D-Fructose. D-Sorbitol + NAD+ <=> D-Fructose + NADH + H+ (R00875, EC 1.1.1.14). Catalysed by L-iditol 2-dehydrogenase: SD10_24340.
* alpha-D-Glucose <=> D-Fructose (R00878, EC 5.3.1.5). Catalysed by xylose isomerase: SD10_23775.
* D-Sorbitol => alpha-D-Glucose. D-Sorbitol + Oxygen <=> alpha-D-Glucose + Hydrogen peroxide (R11620, EC 1.1.3.41). Catalysed by alditol oxidase: SD10_21470.
* D-Allose 6-phosphate <=> D-Allulose 6-phosphate (R09030, EC 5.3.1.6). Catalysed by ribose 5-phosphate isomerase B: SD10_14435.
* L-Fucono-1,5-lactone => L-Fuconate. L-Fucono-1,5-lactone + H2O <=> L-Fuconate (R10689, EC 3.1.1.120). Catalysed by L-fucono-1,5-lactonase: SD10_05465.
* beta-L-Fucopyranose => L-Fucono-1,5-lactone. beta-L-Fucopyranose + NADP+ <=> L-Fucono-1,5-lactone + NADPH + H+ (R13105, EC 1.1.1.435). Catalysed by L-fucose dehydrogenase: SD10_04865.
* D-Mannitol 1-phosphate <=> Mannitol. D-Mannitol 1-phosphate + H2O <=> Mannitol + Orthophosphate (R02167, EC 3.1.3.22). Catalysed by mannitol-1-/sugar-/sorbitol-6-/2-deoxyglucose-6-phosphatase: SD10_14995.

Modules complete in this genome
* GDP-L-Fuc biosynthesis, GDP-Man => GDP-L-Fuc (M01016)
* GDP-Man biosynthesis, Fru-6P => GDP-Man (M01000)
